A KEGG organism pathway
Organism: Gracilinanus agilis (agile gracile opossum) (Eukaryotes > Animals > Mammals > Didelphimorphia)
The steps and any description are KEGG's general ones. This genome's genes are matched to them by orthology.

## Interactions and regulation (reference wiring, genes placed by orthology)
- VWF group (VWF, THBS1, THBS2, THBS3, THBS4, COMP, LAMC1, LAMB1, LAMA1, LAMA2, FN1, COL1A1, COL2A1, COL4A4, COL4A1, COL4A2, COL4A3, COL6A1, COL6A3, COL6A2, COL6A5, COL6A6, COL9A3, COL9A2, COL9A1, LAMA5, LAMA3, LAMA4, LAMB3, LAMB4, LAMC2, LAMC3, CHAD, RELN, SPP1, VTN, TNC, TNR, TNN, TNXB, IBSP, 123256075 [COL1A], 123250353 [COL6A], 123247806 [LAMB2], 123249807 [LAMB2]) activates the complex of ITGB1 group (ITGB1, ITGB3, ITGB4, ITGB5, ITGB6, ITGB7, ITGB8) + ITGA2B group (ITGA2B, ITGA1, ITGA2, ITGA3, ITGA4, ITGA5, ITGA6, ITGAV, ITGA7, ITGA8, ITGA9, ITGA10, ITGA11).
- 123253573 [FLNA]/123246871 [FLNB] binds the complex of ITGB1 group + ITGA2B group.
- ZYX binds ACTN1/ACTN4 and ACTB group (ACTB, ACTG1, 123232980 [ACTB_G1], 123234757 [ACTB_G1], 123234907 [ACTB_G1], 123242607 [ACTB_G1], 123243855 [ACTB_G1], 123243954 [ACTB_G1], 123244269 [ACTB_G1], 123247581 [ACTB_G1], 123251262 [ACTB_G1]).
- ACTN1/ACTN4 binds the complex of ITGB1 group + ITGA2B group.
- VASP binds the complex of ITGB1 group + ITGA2B group and ACTB group.
- EMP2 binds ITGB1 group.
- ITGB1 group binds CAV1/CAV2/CAV3 and PRKCA group (PRKCA, PRKCB, 123254168 [PRKCG], 123255143 [PRKCG]).
- ITGB1 group activates SRC and PTK2.
- CAV1/CAV2/CAV3 activates FYN.
- FYN activates SHC1 group (SHC1, SHC2, SHC3, SHC4) by phosphorylation.
- SHC1 group activates GRB2.
- GRB2 activates SOS2/SOS1.
- PRKCA group activates PTK2 by phosphorylation.
- PTK2 activates PIK3CD group (PIK3CD, PIK3CB, PIK3CA, PIK3R1, 123256513 [PIK3R1_2_3], 123256515 [PIK3R1_2_3]) and GRB2.
- PTK2 phosphorylates SRC, RASGRF1 and 123255869 [BCAR1].
- PTK2 activates SHC1 group and PXN by phosphorylation.
- PTK2 acts indirectly on CAPN2.
- RASGRF1 activates RHOA/123237869 [RHOA].
- RHOA/123237869 [RHOA] activates DIAPH1, ROCK1 group (ROCK1, ROCK2, 123251954 [ROCK1], 123252087 [ROCK1]) and PIP5K1B/PIP5K1C/PIP5K1A.
- ROCK1 group phosphorylates MYL2 group (MYL2, MYL5, MYL7, MYL9, MYL10, MYL11, 123232312 [MYL12], 123239461 [MYL12], 123239477 [MYL12], 123245147 [MYL12]).
- ROCK1 group inhibits PPP1CB group (PPP1CB, PPP1CC, PPP1CA, PPP1R12A, PPP1R12B, PPP1R12C, 123252806 [PPP1C]) by phosphorylation.
- MYL2 group activates ACTB group.
- PPP1CB group inhibits MYL2 group by dephosphorylation.
- DIAPH1 acts indirectly on ACTB group.
- PIP5K1B/PIP5K1C/PIP5K1A is linked to VCL and ACTB group via 1-Phosphatidyl-D-myo-inositol 4,5-bisphosphate.
- VCL binds ACTN1/ACTN4, TLN1/TLN2 and ACTB group.
- TLN1/TLN2 binds the complex of ITGB1 group + ITGA2B group.
- PXN binds the complex of ITGB1 group + ITGA2B group, VCL and PARVB/PARVG/PARVA.
- PXN acts indirectly on ACTB group.
- PARVB/PARVG/PARVA binds the complex of ITGB1 group + ITGA2B group, ILK and ACTB group.
- ILK binds PXN.
- ILK phosphorylates AKT1/AKT2/AKT3.
- AKT1/AKT2/AKT3 inhibits GSK3B by phosphorylation.
- GSK3B inhibits CTNNB1 by phosphorylation.
- CTNNB1 induces expression of CCND2/CCND3.
- SRC phosphorylates ARHGAP35/ARHGAP5.
- ARHGAP35/ARHGAP5 inhibits RHOA/123237869 [RHOA].
- CAPN2 inhibits TLN1/TLN2.
- PIK3CD group is linked to ILK, PDPK1/123244679 [PDPK1], AKT1/AKT2/AKT3 and VAV1 group (VAV1, VAV2, VAV3, 123252331 [VAV], 123252332 [VAV]) via Phosphatidylinositol-3,4,5-trisphosphate.
- PDPK1/123244679 [PDPK1] phosphorylates AKT1/AKT2/AKT3.
- VAV1 group activates RAC1/RAC2/RAC3.
- RAC1/RAC2/RAC3 activates PAK1 group (PAK1, PAK2, PAK3, PAK4, PAK5, 123237916 [PAK6]).
- RAC1/RAC2/RAC3 acts indirectly on MAPK9/MAPK8/MAPK10 (phosphorylation).
- RAC1/RAC2/RAC3 indirectly activates ACTB group.
- PAK1 group phosphorylates RAF1 and MAP2K1.
- PAK1 group inhibits MYLK3 group (MYLK3, MYLK2, MYLK4, MYLK) by phosphorylation.
- MYLK3 group activates MYL2 group by phosphorylation.
- RAF1 phosphorylates MAP2K1.
- RAF1 inhibits BAD by phosphorylation.
- MAP2K1 phosphorylates MAPK3/MAPK1.
- MAP2K1 inhibits BAD by phosphorylation.
- MAPK3/MAPK1 phosphorylates ELK1 and BCL2.
- ELK1 induces expression of CCND2/CCND3 and XIAP/123238988 [BIRC2_3]/123240870 [BIRC2_3].
- MAPK9/MAPK8/MAPK10 phosphorylates JUN.
- JUN induces expression of CCND2/CCND3.
- 123255869 [BCAR1] activates CRKL/CRK.
- CRKL/CRK activates DOCK1, RAPGEF1 and PXN.
- RAPGEF1 activates RAP1A group (RAP1A, RAP1B, 123233503 [RAP1B], 123234910 [RAP1B]).
- RAP1A group activates MAPK9/MAPK8/MAPK10 and BRAF.
- BRAF phosphorylates MAP2K1.
- DOCK1 activates RAC1/RAC2/RAC3.
- PTEN inhibits PTK2 by dephosphorylation.
- PTEN inhibits Phosphatidylinositol-3,4,5-trisphosphate by dephosphorylation.
- Phosphatidylinositol-3,4,5-trisphosphate activates ILK, PDPK1/123244679 [PDPK1] and AKT1/AKT2/AKT3.
- CDC42 group (CDC42, 123238976 [CDC42], 123241296 [CDC42], 123249295 [CDC42]) activates PAK1 group.
- CDC42 group indirectly activates ACTB group and RAC1/RAC2/RAC3.
- EGF group (EGF, PDGFA, PDGFB, VEGFA, VEGFB, PGF, VEGFD, VEGFC, PDGFD, PDGFC, IGF1, HGF) activates EGFR group (EGFR, PDGFRA, ERBB2, IGF1R, PDGFRB, FLT1, FLT4, KDR, MET, 123253770 [FLT1]).
- EGFR group activates SHC1 group, PTK2 and PIK3CD group.
- EMP1 binds EGFR group.

## Genes
- CAV3 (123230690): caveolin-3 [K12959]
- MAPK3 (123230857): mitogen-activated protein kinase 3 [K04371; EC 2.7.11.24]
- EMP2 (123231093): epithelial membrane protein 2 [K26256]
- MYL11 (123231155): myosin regulatory light chain 2, skeletal muscle isoform [K12758]
- SHC3 (123231336): LOW QUALITY PROTEIN: SHC-transforming protein 3 [K17448]
- ITGA2 (123231482): integrin alpha-2 [K06481]
- PDPK1 (123231496): 3-phosphoinositide-dependent protein kinase 1 [K06276; EC 2.7.11.1]
- LAMA1 (123231762): laminin subunit alpha-1 [K05637]
- PRKCB (123231861): protein kinase C beta type isoform X1 [K19662; EC 2.7.11.13]
- VAV1 (123232107): proto-oncogene vav isoform X1 [K05730]
- 123232312: myosin regulatory light polypeptide 9-like isoform X1 [K12757]
- MYL2 (123232356): myosin regulatory light chain 2, ventricular/cardiac muscle isoform isoform X1 [K10351]
- TLN1 (123232358): talin-1 [K06271]
- CRKL (123232459): crk-like protein [K04438]
- VCL (123232944): vinculin isoform X1 [K05700]
- 123232980: actin, cytoplasmic type 5 [K05692]
- PTEN (123233053): phosphatidylinositol 3,4,5-trisphosphate 3-phosphatase and dual-specificity protein phosphatase PTEN [K01110; EC 3.1.3.16, 3.1.3.48, 3.1.3.67]
- PIP5K1B (123233204): phosphatidylinositol 4-phosphate 5-kinase type-1 beta [K00889; EC 2.7.1.68]
- PAK5 (123233372): serine/threonine-protein kinase PAK 5 [K05736; EC 2.7.11.1]
- ROCK2 (123233446): rho-associated protein kinase 2 [K17388; EC 2.7.11.39]
- 123233503: ras-related protein Rap-1b-like [K07836]
- LAMA5 (123233580): laminin subunit alpha-5 [K06240]
- COL9A3 (123233581): collagen alpha-3(IX) chain [K08131]
- RAPGEF1 (123233623): rap guanine nucleotide exchange factor 1 [K06277]
- LAMC3 (123233624): laminin subunit gamma-3 [K06247]
- FLT4 (123233760): vascular endothelial growth factor receptor 3 [K05097; EC 2.7.10.1]
- PDGFRB (123233823): platelet-derived growth factor receptor beta [K05089; EC 2.7.10.1]
- ACTB (123233915): actin, cytoplasmic 1 [K05692]
- SOS2 (123233974): son of sevenless homolog 2 [K03099]
- SHC4 (123234105): SHC-transforming protein 4 [K17449]
- TLN2 (123234189): talin-2 [K06271]
- PDGFA (123234190): platelet-derived growth factor subunit A isoform X1 [K04359]
- RASGRF1 (123234220): ras-specific guanine nucleotide-releasing factor 1 [K04349]
- RAC1 (123234292): ras-related C3 botulinum toxin substrate 1 isoform X1 [K04392]
- DOCK1 (123234452): dedicator of cytokinesis protein 1 [K13708]
- 123234757: actin, cytoplasmic 1-like isoform X1 [K05692]
- 123234907: actin, cytoplasmic 1-like [K05692]
- 123234910: ras-related protein Rap-1b-like isoform X1 [K07836]
- MYL7 (123235028): myosin regulatory light chain 2, atrial isoform [K12754]
- MYLK3 (123235311): myosin light chain kinase 3 [K00907; EC 2.7.11.18]
- TNC (123235395): tenascin [K06252]
- MYLK2 (123235420): myosin light chain kinase 2, skeletal/cardiac muscle isoform X1 [K00907; EC 2.7.11.18]
- MYL9 (123235449): myosin regulatory light polypeptide 9 [K12755]
- PGF (123235857): placenta growth factor [K16859]
- ITGA11 (123236127): integrin alpha-11 [K06587]
- SOS1 (123236829): son of sevenless homolog 1 isoform X1 [K03099]
- PIK3R1 (123236876): phosphatidylinositol 3-kinase regulatory subunit alpha isoform X1 [K02649]
- PPP1CB (123237064): serine/threonine-protein phosphatase PP1-beta catalytic subunit [K06269; EC 3.1.3.16]
- VAV2 (123237207): guanine nucleotide exchange factor VAV2 isoform X1 [K05730]
- SRC (123237408): proto-oncogene tyrosine-protein kinase Src isoform X1 [K05704; EC 2.7.10.2]
- MAPK9 (123237465): mitogen-activated protein kinase 9 isoform X1 [K04440; EC 2.7.11.24]
- DIAPH1 (123237544): protein diaphanous homolog 1 [K05740]
- AKT1 (123237620): RAC-alpha serine/threonine-protein kinase [K04456; EC 2.7.11.1]
- ACTN1 (123237717): alpha-actinin-1 isoform X1 [K05699]
- 123237869: transforming protein RhoA-like isoform X1 [K04513]
- ARHGAP5 (123237871): rho GTPase-activating protein 5 isoform X1 [K13709]
- 123237916: serine/threonine-protein kinase PAK 6 isoform X1 [K05735; EC 2.7.11.1]
- THBS1 (123237918): thrombospondin-1 [K16857]
- MAP2K1 (123238040): dual specificity mitogen-activated protein kinase kinase 1 [K04368; EC 2.7.12.2]
- IGF1R (123238083): insulin-like growth factor 1 receptor [K05087; EC 2.7.10.1]
- BCL2 (123238254): apoptosis regulator Bcl-2 [K02161]
- MAPK8 (123238271): mitogen-activated protein kinase 8 [K04440; EC 2.7.11.24]
- 123238976: cell division control protein 42 homolog [K04393]
- 123238988: baculoviral IAP repeat-containing protein 2/3 [K16060]
- ITGA4 (123239224): integrin alpha-4 [K06483]
- ROCK1 (123239370): rho-associated protein kinase 1 [K04514; EC 2.7.11.39]
- 123239461: myosin regulatory light polypeptide 9 isoform X1 [K12757]
- RAF1 (123239466): RAF proto-oncogene serine/threonine-protein kinase isoform X1 [K04366; EC 2.7.11.1]
- 123239477: myosin regulatory light chain 12B [K12757]
- VASP (123239969): vasodilator-stimulated phosphoprotein isoform X1 [K06274]
- ARHGAP35 (123239989): rho GTPase-activating protein 35 [K05732]
- ACTN4 (123240039): alpha-actinin-4 isoform X1 [K05699]
- PAK4 (123240041): serine/threonine-protein kinase PAK 4 [K05734; EC 2.7.11.1]
- PIK3CD (123240288): phosphatidylinositol 4,5-bisphosphate 3-kinase catalytic subunit delta isoform [K00922; EC 2.7.1.153]
- CDC42 (123240362): cell division control protein 42 homolog isoform X1 [K04393]
- ILK (123240475): integrin-linked protein kinase [K06272; EC 2.7.11.1]
- PAK1 (123240520): serine/threonine-protein kinase PAK 1 isoform X1 [K04409; EC 2.7.11.1]
- MYLK4 (123240591): myosin light chain kinase family member 4 [K00907; EC 2.7.11.18]
- 123240870: baculoviral IAP repeat-containing protein 2/3 [K16060]
- PDGFD (123241052): platelet-derived growth factor D isoform X1 [K05450]
- COL9A2 (123241067): collagen alpha-2(IX) chain [K08131]
- FLT1 (123241274): vascular endothelial growth factor receptor 1 [K05096; EC 2.7.10.1]
- 123241296: cell division control protein 42 homolog [K04393]
- PTK2 (123241697): focal adhesion kinase 1 isoform X1 [K05725; EC 2.7.10.2]
- COL4A4 (123241949): collagen alpha-4(IV) chain [K06237]
- ITGAV (123242170): integrin alpha-V isoform X1 [K06487]
- ITGA6 (123242209): integrin alpha-6 isoform X1 [K06485]
- ITGB6 (123242242): integrin beta-6 isoform X1 [K06589]
- PIK3CB (123242322): phosphatidylinositol 4,5-bisphosphate 3-kinase catalytic subunit beta isoform isoform X1 [K00922; EC 2.7.1.153]
- PAK2 (123242334): serine/threonine-protein kinase PAK 2 [K04410; EC 2.7.11.1]
- ITGB5 (123242350): integrin beta-5 [K06588]
- MYLK (123242352): myosin light chain kinase, smooth muscle [K00907; EC 2.7.11.18]
- GSK3B (123242376): glycogen synthase kinase-3 beta isoform X1 [K03083; EC 2.7.11.26]
- VEGFD (123242540): vascular endothelial growth factor D [K05449]
- 123242607: actin, cytoplasmic 2-like isoform X1 [K05692]
- COL4A1 (123242629): collagen alpha-1(IV) chain isoform X1 [K06237]
- COL4A2 (123242630): collagen alpha-2(IV) chain [K06237]
- FN1 (123242727): fibronectin [K05717]
- COL4A3 (123242760): collagen alpha-3(IV) chain [K06237]
- PIK3CA (123242831): phosphatidylinositol 4,5-bisphosphate 3-kinase catalytic subunit alpha isoform [K00922; EC 2.7.1.153]
- AKT2 (123242998): RAC-beta serine/threonine-protein kinase isoform X1 [K04456; EC 2.7.11.1]
- PIP5K1C (123243125): phosphatidylinositol 4-phosphate 5-kinase type-1 gamma [K00889; EC 2.7.1.68]
- ITGB4 (123243649): integrin beta-4 [K06525]
- 123243855: actin, cytoplasmic 2-like isoform X1 [K05692]
- 123243954: actin, cytoplasmic 2 isoform X1 [K05692]
- ITGA3 (123243989): integrin alpha-3 [K06482]
- ITGA2B (123244043): integrin alpha-IIb [K06476]
- RAP1A (123244057): ras-related protein Rap-1A isoform X1 [K04353]
- 123244269: actin, cytoplasmic 1-like isoform X1 [K05692]
- PIP5K1A (123244291): phosphatidylinositol 4-phosphate 5-kinase type-1 alpha [K00889; EC 2.7.1.68]
- CAPN2 (123244336): calpain-2 catalytic subunit isoform X1 [K03853; EC 3.4.22.53]
- SHC1 (123244440): SHC-transforming protein 1 isoform X1 [K06279]
- ACTG1 (123244479): actin, cytoplasmic 2 [K05692]
- 123244679: 3-phosphoinositide-dependent protein kinase 1-like [K06276; EC 2.7.11.1]
- COL6A1 (123244798): collagen alpha-1(VI) chain [K06238]
- PPP1CC (123244865): serine/threonine-protein phosphatase PP1-gamma catalytic subunit [K06269; EC 3.1.3.16]
- COL9A1 (123245039): collagen alpha-1(IX) chain [K08131]
- PXN (123245096): paxillin [K05760]
- 123245147: myosin regulatory light polypeptide 9-like isoform X1 [K12757]
- TNR (123245229): tenascin-R [K06252]
- PRKCA (123245333): protein kinase C alpha type isoform X1 [K02677; EC 2.7.11.13]
- GRB2 (123245523): growth factor receptor-bound protein 2 [K04364]
- ERBB2 (123245551): receptor tyrosine-protein kinase erbB-2 isoform X1 [K05083; EC 2.7.10.1]
- CCND3 (123245608): G1/S-specific cyclin-D3 isoform X1 [K10152]
- MAPK1 (123245714): mitogen-activated protein kinase 1 isoform X1 [K04371; EC 2.7.11.24]
- TNN (123245903): tenascin-N [K06252]
- LAMC1 (123245918): laminin subunit gamma-1 [K05635]
- LAMC2 (123245920): LOW QUALITY PROTEIN: laminin subunit gamma-2 [K06246]
- LAMB3 (123245985): laminin subunit beta-3 [K06244]
- COL1A1 (123246183): collagen alpha-1(I) chain [K06236]
- ITGB3 (123246193): integrin beta-3 [K06493]
- TNXB (123246360): tenascin-X [K06252]
- VEGFA (123246427): vascular endothelial growth factor A [K05448]
- FYN (123246567): tyrosine-protein kinase Fyn [K05703; EC 2.7.10.2]
- VAV3 (123246700): guanine nucleotide exchange factor VAV3 [K05730]
- ITGA9 (123246760): integrin alpha-9 [K06585]
- CRK (123246812): adapter molecule crk [K04438]
- 123246871: filamin-B [K27392]
- COL6A3 (123246908): collagen alpha-3(VI) chain [K06238]
- COL6A2 (123246932): collagen alpha-2(VI) chain [K06238]
- THBS2 (123247019): thrombospondin-2 [K04659]
- PPP1R12B (123247236): protein phosphatase 1 regulatory subunit 12B isoform X1 [K12329]
- ITGA10 (123247251): integrin alpha-10 isoform X1 [K06586]
- VTN (123247386): vitronectin isoform X1 [K06251]
- CHAD (123247388): chondroadherin [K06248]
- AKT3 (123247425): RAC-gamma serine/threonine-protein kinase [K04456; EC 2.7.11.1]
- EGFR (123247456): epidermal growth factor receptor [K04361; EC 2.7.10.1]
- MYL10 (123247542): myosin regulatory light chain 10 [K12756]
- 123247581: actin, cytoplasmic 1-like isoform X1 [K05692]
- RAC3 (123247605): ras-related C3 botulinum toxin substrate 3 isoform X1 [K07861]
- JUN (123247656): transcription factor AP-1 isoform X1 [K04448]
- THBS3 (123247690): thrombospondin-3 [K04659]
- LAMA4 (123247744): laminin subunit alpha-4 isoform X1 [K06241]
- 123247806: laminin, beta 2 [K06243]
- LAMA2 (123247891): LOW QUALITY PROTEIN: laminin subunit alpha-2 [K05637]
- CAV1 (123248545): caveolin-1 isoform X1 [K06278]
- RAP1B (123248572): ras-related protein Rap-1b [K07836]
- ITGB1 (123248584): integrin beta-1 isoform X1 [K05719]
- VWF (123248925): von Willebrand factor [K03900]
- ITGA5 (123248944): integrin alpha-5 [K06484]
- 123249295: cell division control protein 42 homolog [K04393]
- LAMB4 (123249320): LOW QUALITY PROTEIN: laminin subunit beta-4 [K06245]
- EMP1 (123249444): epithelial membrane protein 1 [K26255]
- RHOA (123249464): transforming protein RhoA [K04513]
- LAMB1 (123249486): laminin subunit beta-1 [K05636]
- BRAF (123249501): serine/threonine-protein kinase B-raf isoform X1 [K04365; EC 2.7.11.1]
- ITGB8 (123249718): integrin beta-8 [K06591]
- COL6A5 (123249769): collagen alpha-5(VI) chain [K06238]
- COL6A6 (123249770): collagen alpha-6(VI) chain [K06238]
- ITGA8 (123249806): integrin alpha-8 [K06584]
- 123249807: laminin, beta 2 [K06243]
- HGF (123249991): hepatocyte growth factor [K05460]
- PDGFB (123250075): platelet-derived growth factor subunit B [K17386]
- RAC2 (123250082): ras-related C3 botulinum toxin substrate 2 [K07860]
- ITGB7 (123250225): integrin beta-7 [K06590]
- COL2A1 (123250253): collagen alpha-1(II) chain [K19719]
- ITGA7 (123250333): integrin alpha-7 isoform X1 [K06583]
- 123250353: collagen alpha-4(VI) chain-like [K06238]
- MET (123250354): hepatocyte growth factor receptor [K05099; EC 2.7.10.1]
- RELN (123250370): reelin isoform X1 [K06249; EC 3.4.21.-]
- IGF1 (123250427): insulin-like growth factor I isoform X1 [K05459]
- CTNNB1 (123250437): catenin beta-1 [K02105]
- ZYX (123250477): zyxin isoform X1 [K06273]
- PARVB (123250498): beta-parvin [K06275]
- PARVG (123250499): gamma-parvin isoform X1 [K06275]
- PPP1R12A (123250694): protein phosphatase 1 regulatory subunit 12A isoform X1 [K06270]
- CAV2 (123250726): caveolin-2 [K12958]
- CCND2 (123250729): G1/S-specific cyclin-D2 [K10151]
- MAPK10 (123251179): mitogen-activated protein kinase 10 isoform X1 [K04440; EC 2.7.11.24]
- 123251262: LOW QUALITY PROTEIN: actin-like [K05692]
- BAD (123251373): bcl2-associated agonist of cell death [K02158]
- VEGFC (123251466): vascular endothelial growth factor C [K05449]
- SPP1 (123251614): osteopontin [K06250]
- THBS4 (123251640): thrombospondin-4 [K04659]
- PARVA (123251765): alpha-parvin [K06275]
- ITGA1 (123251872): integrin alpha-1 [K06480]
- 123251954: rho-associated protein kinase 1-like [K04514; EC 2.7.11.39]
- IBSP (123252062): integrin binding sialoprotein [K06253]
- 123252087: rho-associated protein kinase 1-like [K04514; EC 2.7.11.39]
- PPP1CA (123252171): serine/threonine-protein phosphatase PP1-alpha catalytic subunit isoform X1 [K06269; EC 3.1.3.16]
- 123252331: guanine nucleotide exchange factor VAV [K05730]
- 123252332: guanine nucleotide exchange factor VAV [K05730]
- PDGFRA (123252399): platelet-derived growth factor receptor alpha [K04363; EC 2.7.10.1]
- MYL5 (123252503): myosin light chain 5 [K12753]
- 123252806: serine/threonine-protein phosphatase PP1-alpha catalytic subunit-like [K06269; EC 3.1.3.16]
- KDR (123252924): vascular endothelial growth factor receptor 2 [K05098; EC 2.7.10.1]
- PDGFC (123252942): platelet-derived growth factor C [K05450]
- EGF (123253141): pro-epidermal growth factor isoform X1 [K04357]
- PAK3 (123253292): serine/threonine-protein kinase PAK 3 [K05733; EC 2.7.11.1]
- XIAP (123253493): E3 ubiquitin-protein ligase XIAP isoform X1 [K04725; EC 2.3.2.27]
- 123253573: filamin-A [K04437]
- 123253770: vascular endothelial growth factor receptor kdr-like [K05096; EC 2.7.10.1]
- LAMA3 (123253844): laminin subunit alpha-3 [K06240]
- ELK1 (123254042): ETS domain-containing protein Elk-1 isoform X1 [K04375]
- 123254168: protein kinase C gamma type-like [K19663; EC 2.7.11.13]
- 123255143: protein kinase C gamma type-like [K19663; EC 2.7.11.13]
- VEGFB (123255628): vascular endothelial growth factor B [K16858]
- 123255869: breast cancer anti-estrogen resistance 1 [K05726]
- 123256075: collagen type I alpha [K06236]
- PPP1R12C (123256107): protein phosphatase 1 regulatory subunit 12C [K17457]
- 123256513: phosphoinositide-3-kinase regulatory subunit alpha/beta/delta [K02649]
- 123256515: phosphoinositide-3-kinase regulatory subunit alpha/beta/delta [K02649]
- COMP (123256791): cartilage oligomeric matrix protein [K04659]
- SHC2 (123256803): SHC-transforming protein 2 [K17447]

## Compounds on the reference map, across all species
1-Phosphatidyl-D-myo-inositol 4,5-bisphosphate; Phosphatidylinositol-3,4,5-trisphosphate

This pathway is Focal adhesion - Gracilinanus agilis (agile gracile opossum).
KEGG pathway gas04510
Class: Cellular Processes > Cellular community - eukaryotes

Cell-matrix adhesions play essential roles in important biological processes including cell motility, cell proliferation, cell differentiation, regulation of gene expression and cell survival. At the cell-extracellular matrix contact points, specialized structures are formed and termed focal adhesions, where bundles of actin filaments are anchored to transmembrane receptors of the integrin family through a multi-molecular complex of junctional plaque proteins. Some of the constituents of focal adhesions participate in the structural link between membrane receptors and the actin cytoskeleton, while others are signalling molecules, including different protein kinases and phosphatases, their substrates, and various adapter proteins. Integrin signaling is dependent upon the non-receptor tyrosine kinase activities of the FAK and src proteins as well as the adaptor protein functions of FAK, src and Shc to initiate downstream signaling events. These signalling events culminate in reorganization of the actin cytoskeleton; a prerequisite for changes in cell shape and motility, and gene expression. Similar morphological alterations and modulation of gene expression are initiated by the binding of growth factors to their respective receptors, emphasizing the considerable crosstalk between adhesion- and growth factor-mediated signalling.

## Related pathways
- MAPK signaling pathway; Cytokine-cytokine receptor interaction; Phosphatidylinositol signaling system; Cell cycle; PI3K-Akt signaling pathway; Wnt signaling pathway; ECM-receptor interaction; Regulation of actin cytoskeleton
